Glutathione conjugation

Organism: Caenorhabditis elegans
Source: Reactome R-CEL-156590; GO: glutathione derivative biosynthetic process (GO:1901687)

Inferred computationally, by protein orthology, from the curated human pathway; names of forms and residue numbers follow that pathway's proteins.

Part of: Phase II - Conjugation of compounds
Sub-pathways:
- Glutathione synthesis and recycling

Steps (the source gives no order):

(1) GSTK1 dimer transfers GS from GSH to CDNB
GSH + CDNB -> HCl + DNPSG
Takes place in: mitochondrial matrix
Catalysed by: GSTK1 dimer, glutathione transferase activity (EC 2.5.1.18)
Where:
  GSH = glutathione
  CDNB = 1-chloro-2,4-dinitrobenzene
  HCl = hydrogen chloride
  DNPSG = S-(2,4-dinitrophenyl)glutathione(1-)
  GSTK1 dimer = complex of 2 GSTK1 (gstk-2)
References, PMID: 14742434

(2) ESD dimer hydrolyses S-FGSH to GSH
H2O + S-FGSH -> formate + GSH
Takes place in: endoplasmic reticulum lumen
Catalysed by: ESD dimer, S-formylglutathione hydrolase activity (EC 3.1.2.12)
Where:
  S-FGSH = S-formylglutathione
  ESD dimer = complex of 2 ESD (Y48G10A.1)
References, PMID: 3770744, 4768551

(3) Glutathione conjugation of cytosolic substrates
Electrophilic substrate + GSH -> electrophilic substrate:SG
Takes place in: cytosol
Catalysed by: GST dimers, glutathione transferase activity (EC 2.5.1.18)
Where:
  Electrophilic substrate = any of BPDE, NABQI, CDNB
  BPDE = benzo[a]pyrene diol epoxide I
  NABQI = N-acetyl-1,4-benzoquinone imine
  electrophilic substrate:SG = any of BPD-SG conjugate, ACAP-GSH, DNPSG
  BPD-SG conjugate = 7,8-dihydro-7-hydroxy-8S-glutathionylbenzo[a]pyrene
  ACAP-GSH = acetaminophen glutathione conjugate
  GST dimers = any of GSTO1 dimer, GSTO2 dimer, GSTP1 dimer, GSTZ1 dimer, HPGDS dimer
  GSTO1 dimer = complex of 2 GSTO1 (gsto-1)
  GSTO2 dimer = complex of 2 Homologues of GSTO2
  Homologues of GSTO2 = any of GSTO2 (C02D5.4), gsto-3, gst-44, GSTO2 (gsto-2), GSTO2 (gsto-1)
  GSTP1 dimer = complex of 2 GSTP1 (gst-1)
  GSTZ1 dimer = complex of 2 GSTZ1 (gst-42)
  HPGDS dimer = complex of 2 gst-30
References, PMID: 8182750, 22522127, 20085333, 8431482, 8331657, 9839448, 20083122, 16298388, 16081649, 9551553, 12042665, 16548513, 12627223, 21106529, 21668448, 11327815, 10329152, 10587441, 8203914, 12211029, 10783391
Follows, from another pathway: GSS:Mg2+ dimer synthesizes GSH (in Glutathione synthesis and recycling)

Members (sub-pathways included) (22): A0A486WVP7, C02D5.4, C44B7.7, C53D5.5, F22F7.7, H14N18.4, T03D8.6, Y38F2AR.12, Y48G10A.1, Y7A9A.1, gclm-1, gcs-1, gss-1, gst-1, gst-30, gst-42, gst-44, gstk-2, gsto-1, gsto-2, gsto-3, pes-9